MapMan bin: Protein biosynthesis > translation initiation > eIF2A-eIF5B initiator tRNA carrier complex > component eIF2A
Species: Anthoceros agrestis
Database: MapMan bin assignment (PLAZA 5.0)
Identifier: 17.4.3.1
Parent bin: Protein biosynthesis > translation initiation > eIF2A-eIF5B initiator tRNA carrier complex

Genes assigned to this bin (1):
- AagrBONN_evm.TU.Sc2ySwM_228.1363
